L-proline degradation into L-glutamate in Paralysiella testudinis

Class: Amino-acid degradation. Proteins placed by automatic annotation (unreviewed entries).

Sub-pathway: L-glutamate from L-proline
Step 2 of 2: L-glutamate gamma-semialdehyde dehydrogenase (EC 1.2.1.88); proline dehydrogenase (EC 1.5.5.2). Genes: putA (JQU52_10435, A0A892ZCV1)
  L-glutamate 5-semialdehyde + NAD(+) + H2O = L-glutamate + NADH + 2 H(+) [RHEA:30235]
  L-proline + a quinone = (S)-1-pyrroline-5-carboxylate + a quinol + H(+) [RHEA:23784]
